3-deoxy-D-manno-octulosonate biosynthesis in Paenimyroides ummariense

Class: Carbohydrate biosynthesis. Proteins placed by automatic annotation (unreviewed entries).

Sub-pathway: 3-deoxy-D-manno-octulosonate from D-ribulose 5-phosphate
Step 2 of 3: 3-deoxy-8-phosphooctulonate synthase (EC 2.5.1.55). Genes: SAMN05421741_10398 (A0A1I4XR79)
  D-arabinose 5-phosphate + phosphoenolpyruvate + H2O = 3-deoxy-alpha-D-manno-2-octulosonate-8-phosphate + phosphate [RHEA:14053]
